MapMan bin: RNA biosynthesis > transcriptional regulation > B3  transcription factor superfamily > transcription factor (LAV-ABI3)
Species: Carica papaya
Database: MapMan bin assignment (PLAZA 5.0)
Identifier: 15.5.5.5
Parent bin: RNA biosynthesis > transcriptional regulation > B3  transcription factor superfamily

Genes assigned to this bin (2):
- Cpa.g.sc8.187
- Cpa.g.sc70.84
